A KEGG organism pathway
Organism: Crinalium epipsammum (Prokaryotes > Bacteria > Cyanobacteriota > Crinalium)
Derived from the reference map by orthology, which does not show that the pathway is active here.

[Reactions]
  (5S,6S)-6-Amino-5-hydroxycyclohexa-1,3-diene-1-carboxylate <=> (1R,6S)-6-Amino-5-oxocyclohex-2-ene-1-carboxylate (R09707, EC 5.3.3.17). Catalysed by trans-2,3-dihydro-3-hydroxyanthranilate isomerase: Cri9333_0222.
  Chorismate => Anthranilate. Chorismate + L-Glutamine <=> Anthranilate + Pyruvate + L-Glutamate (R00986, EC 4.1.3.27). Catalysed by anthranilate synthase component I: Cri9333_1827; anthranilate synthase component II: Cri9333_3436.

This pathway is Phenazine biosynthesis - Crinalium epipsammum.
KEGG pathway cep00405
Class: Metabolism > Biosynthesis of other secondary metabolites
